Pantothenate and CoA biosynthesis in Rippkaea orientalis PCC 8801
Subsystem of KBase model GCF_000021805.1, a genome-scale metabolic model of Rippkaea orientalis PCC 8801. It holds 11 reactions and 7 genes.
The model file names no subsystems; reactions are grouped by the subsystem or pathway that their identifiers have in BiGG, VMH, KEGG or MetaCyc, so a group may be only a fragment of its pathway.

- ATP + PAN ⇌ ADP + H+ + 4-phosphopantothenate in the cytosol. ATP:pantothenate 4'-phosphotransferase (EC 2.7.1.33), encoded by PCC8801_RS15265. KEGG R03018.
- CTP + L-Cysteine + 4-phosphopantothenate → PPi + CMP + 2 H+ + (R)-4'-Phosphopantothenoyl-L-cysteine in the cytosol. (R)-4'-Phosphopantothenate:L-cysteine ligase (EC 6.3.2.5), encoded by PCC8801_RS17725. KEGG R04231.
- H+ + (R)-4'-Phosphopantothenoyl-L-cysteine → CO2 + Phosphopantetheine in the cytosol. N-[(R)-4'-Phosphopantothenoyl]-L-cysteine carboxy-lyase (EC 4.1.1.36), encoded by PCC8801_RS17725. KEGG R03269.
- ATP + Phosphopantetheine ⇌ PPi + Dephospho-CoA in the cytosol. ATP:pantetheine-4'-phosphate adenylyltransferase (EC 2.7.7.3), encoded by PCC8801_RS03010. KEGG R03035.
- ATP + Dephospho-CoA → ADP + CoA + H+ in the cytosol. ATP:dephospho-CoA 3'-phosphotransferase (EC 2.7.1.24), encoded by PCC8801_RS12225. KEGG R00130.
- 2 H+ + Phosphopantetheine + apo-ACP → H2O + ACP in the cytosol. [Acyl-carrier-protein] 4'-pantetheine-phosphohydrolase (EC 3.1.4.14), no gene assigned. KEGG R01623.
- ATP + L-Cysteine + 4-phosphopantothenate → PPi + AMP + 2 H+ + (R)-4'-Phosphopantothenoyl-L-cysteine in the cytosol. (R)-4'-Phosphopantothenate:L-cysteine ligase (EC 6.3.2.5, 6.3.2.51), encoded by PCC8801_RS17725. KEGG R04230.
- NADP + Pantoate ⇌ NADPH + H+ + 2-Dehydropantoate in the cytosol. (R)-Pantoate:NADP+ 2-oxidoreductase (EC 1.1.1.169), encoded by PCC8801_RS04855. KEGG R02472.
- H2O + 3-Methyl-2-oxobutanoate + 5-10-Methylenetetrahydrofolate ⇌ Tetrahydrofolate + 2-Dehydropantoate in the cytosol. 5,10-Methylenetetrahydrofolate:3-methyl-2-oxobutanoate hydroxymethyltransferase (EC 2.1.2.11), encoded by PCC8801_RS21320. KEGG R01226.
- NADPH + H+ + ALCTT ⇌ NADP + 2,3-Dihydroxy-isovalerate in the cytosol. 2,3-Dihydroxy-3-methylbutanoate:NADP+ oxidoreductase (isomerizing) (EC 1.1.1.86), encoded by PCC8801_RS04855. KEGG R03051.
- 2,3-Dihydroxy-isovalerate → H2O + 3-Methyl-2-oxobutanoate in the cytosol. 2,3-Dihydroxy-3-methylbutanoate hydro-lyase (EC 4.2.1.9), encoded by PCC8801_RS15255. KEGG R01209.

Genes: PCC8801_RS17725, PCC8801_RS15255, PCC8801_RS12225, PCC8801_RS03010, PCC8801_RS15265, PCC8801_RS04855, PCC8801_RS21320